# Novobiocin biosynthesis - Shewanella denitrificans
KEGG pathway sdn00401
Organism: Shewanella denitrificans (Prokaryotes > Bacteria > other Gammaproteobacteria > Shewanella)
The steps and any description are KEGG's general ones. This genome's genes are matched to them by orthology.
Class: Metabolism > Biosynthesis of other secondary metabolites

[Reactions]
  L-Tyrosine <=> 3-(4-Hydroxyphenyl)pyruvate. L-Tyrosine + 2-Oxoglutarate <=> 3-(4-Hydroxyphenyl)pyruvate + L-Glutamate (R00734, EC 2.6.1.1, 2.6.1.57, 2.6.1.9). Catalysed by aspartate aminotransferase: Sden_1750; histidinol-phosphate aminotransferase: Sden_1616; aromatic-amino-acid transaminase: Sden_1668.
  Prephenate => 3-(4-Hydroxyphenyl)pyruvate. Prephenate + NAD+ <=> 3-(4-Hydroxyphenyl)pyruvate + CO2 + NADH + H+ (R01728, EC 1.3.1.12). Catalysed by chorismate mutase / prephenate dehydrogenase: Sden_2749.
